Urea degradation in Neptunomonas antarctica

Class: Nitrogen metabolism. Proteins placed by automatic annotation (unreviewed entries).

Sub-pathway: CO(2) and NH(3) from urea (urease route)
Step 1 of 1: urease (EC 3.5.1.5). Genes: ureA (SAMN05421760_101605, A0A1N7J4L6), ureB (SAMN05421760_101606, A0A1N7J4P4), ureC (SAMN05421760_101607, A0A1N7J4Z3)
  urea + 2 H2O + H(+) = hydrogencarbonate + 2 NH4(+) [RHEA:20557]
